Beta-alanine metabolism in Eggerthella lenta 11C
Subsystem of AGORA2 Eggerthella lenta 11C, a genome-scale metabolic model of Eggerthella lenta 11C, version 2.01. It holds 6 reactions and 10 genes.

reaction | equation | compartment | EC | gene rule | PMID
Aminobutyraldehyde Dehydrogenase | 4-Aminobutanal + Water + Nicotinamide adenine dinucleotide → 4-Aminobutanoate + 2 proton + Nicotinamide adenine dinucleotide - reduced | cytosol | 1.2.1.-, 1.2.1.19, 1.2.1.3 | (Eggerthella_lenta_11C.CDS.2702 or Eggerthella_lenta_11C.CDS.2702_CDS) or (Eggerthella_lenta_11C.CDS.2851_CDS or Eggerthella_lenta_11C.CDS.2851) | -
4-Aminobutyraldehyde:nad[c]+ oxidoreductase | 4-Aminobutanal + Water + Nicotinamide adenine dinucleotide phosphate ⇌ 4-Aminobutanoate + 2 proton + Nicotinamide adenine dinucleotide phosphate - reduced | cytosol | 1.2.1.3 | Eggerthella_lenta_11C.CDS.2702_CDS or Eggerthella_lenta_11C.CDS.2702 | -
Aspartate 1-Decarboxylase | L-aspartate + proton → beta-alanine + Carbon dioxide | cytosol | 4.1.1.11, 4.1.1.15 | Eggerthella_lenta_11C.CDS.3163_CDS or Eggerthella_lenta_11C.CDS.3163 | -
N-Acetyl-beta-alanine amidohydrolase | Water + N-Acetyl-beta-alanine ⇌ Acetate + beta-alanine | cytosol | - | Eggerthella_lenta_11C.CDS.1391 or Eggerthella_lenta_11C.CDS.1391_CDS | -
beta-Alanyl-CoA cmmonia-lyase | beta-Alanyl-CoA ⇌ proton + Ammonium + acryloyl-CoA(4-) | cytosol | - | Eggerthella_lenta_11C.CDS.2191_CDS or Eggerthella_lenta_11C.CDS.2191 | -
Beta-Aminopropion Aldehyde:NAD+ Oxidoreductase | beta-Aminopropion aldehyde + Water + Nicotinamide adenine dinucleotide → beta-alanine + 2 proton + Nicotinamide adenine dinucleotide - reduced | cytosol | - | Eggerthella_lenta_11C.CDS.2702_CDS or Eggerthella_lenta_11C.CDS.2702 | -